One subsystem of EMBL GEMs Terribacillus halophilus T h1, a genome-scale metabolic model of Terribacillus halophilus T h1: 92 reactions and 11 genes.
The model file names no subsystems; reactions are grouped by the subsystem or pathway that their identifiers have in BiGG, VMH, KEGG or MetaCyc, so a group may be only a fragment of its pathway.

- 2-Acyl-sn-glycero-3-phosphoethanolamine (n-C16:0) + ATP + Hexadecanoate (n-C16:0) → AMP + Phosphatidylethanolamine (dihexadecanoyl, n-C16:0) + Diphosphate in the cytosol. 2-acyl-glycerophospho-ethanolamine acyltransferase (n-C16:0) (EC 2.3.1.40), encoded by WP_077309967.1.
- 2-Acyl-sn-glycero-3-phosphoglycerol (n-C16:0) + ATP + Hexadecanoate (n-C16:0) → AMP + Phosphatidylglycerol (dihexadecanoyl, n-C16:0) + Diphosphate in the cytosol. 2-acyl-glycerophospho-glycerol acyltransferase (n-C16:0), encoded by WP_077309967.1.
- Dodecanoyl-ACP (n-C12:0ACP) + H+ + Phosphate → Acyl carrier protein + Dodecanoly-phosphate (n-C12:0) in the cytosol. Acyl-(acyl carrier protein):phosphate acyltransferase (C12:0), encoded by WP_077309653.1.
- Dodecanoly-phosphate (n-C12:0) + Glycerol 3-phosphate → 1-dodecanoyl-sn-glycerol 3-phosphate + H+ + Phosphate in the cytosol. Acyl-phosphate:glycerol-3-phosphate acyltransferase (C12:0), encoded by WP_077310610.1.
- 1-dodecanoyl-sn-glycerol 3-phosphate + Dodecanoyl-ACP (n-C12:0ACP) → Acyl carrier protein + 1,2-didodecanoyl-sn-glycerol 3-phosphate in the cytosol. 1-tetradecanoyl-sn-glycerol 3-phosphate O-acyltransferase (n-C12:0) (EC 2.3.1.51), no gene assigned.
- CTP + H+ + 1,2-didodecanoyl-sn-glycerol 3-phosphate → CDP-1,2-didodecanoylglycerol + Diphosphate in the cytosol. CDP-diacylglycerol synthetase (n-C12:0) (EC 2.7.7.41), encoded by WP_077308065.1.
- CDP-1,2-didodecanoylglycerol + Glycerol 3-phosphate → CMP + H+ + Phosphatidylglycerophosphate (didodecanoyl, n-C12:0) in the cytosol. Phosphatidylglycerol synthase (n-C12:0) (EC 2.7.8.5), no gene assigned.
- H+ + Myristoyl-ACP (n-C14:0ACP) + Phosphate → Acyl carrier protein + Tetradecanoyl-phosphate (n-C14:0) in the cytosol. Acyl-(acyl carrier protein):phosphate acyltransferase (C14:0), encoded by WP_077309653.1.
- Glycerol 3-phosphate + Tetradecanoyl-phosphate (n-C14:0) → 1-tetradecanoyl-sn-glycerol 3-phosphate + H+ + Phosphate in the cytosol. Acyl-phosphate:glycerol-3-phosphate acyltransferase (C14:0), encoded by WP_077310610.1.
- 1-tetradecanoyl-sn-glycerol 3-phosphate + Myristoyl-ACP (n-C14:0ACP) → Acyl carrier protein + 1,2-ditetradecanoyl-sn-glycerol 3-phosphate in the cytosol. 1-tetradecanoyl-sn-glycerol 3-phosphate O-acyltransferase (n-C14:0) (EC 2.3.1.51), no gene assigned.
- CTP + H+ + 1,2-ditetradecanoyl-sn-glycerol 3-phosphate → CDP-1,2-ditetradecanoylglycerol + Diphosphate in the cytosol. CDP-diacylglycerol synthetase (n-C14:0) (EC 2.7.7.41), encoded by WP_077308065.1.
- CDP-1,2-ditetradecanoylglycerol + Glycerol 3-phosphate → CMP + H+ + Phosphatidylglycerophosphate (ditetradecanoyl, n-C14:0) in the cytosol. Phosphatidylglycerol synthase (n-C14:0), no gene assigned.
- H+ + Phosphate + Cis-tetradec-7-enoyl-[acyl-carrier protein] (n-C14:1) → Acyl carrier protein + Tetradecanoyl-phosphate (n-C14:1) in the cytosol. Acyl-(acyl carrier protein):phosphate acyltransferase (C14:1), encoded by WP_077309653.1.
- H2O + Tetradecanoyl-phosphate (n-C14:1) → 2 H+ + Phosphate + Tetradecenoate (n-C14:1) in the cytosol. Acylphosphatase (C14:1), no gene assigned.
- 2-Acyl-sn-glycero-3-phosphoethanolamine (n-C14:1) + ATP + Tetradecenoate (n-C14:1) → AMP + Phosphatidylethanolamine (ditetradec-7-enoyl, n-C14:1) + Diphosphate in the cytosol. 2-acyl-glycerophospho-ethanolamine acyltransferase (n-C14:1), encoded by WP_077309967.1.
- 2-Acyl-sn-glycero-3-phosphoglycerol (n-C14:1) + ATP + Tetradecenoate (n-C14:1) → AMP + Phosphatidylglycerol (ditetradec-7-enoyl, n-C14:1) + Diphosphate in the cytosol. 2-acyl-glycerophospho-glycerol acyltransferase (n-C14:1), encoded by WP_077309967.1.
- H+ + Palmitoyl-ACP (n-C16:0ACP) + Phosphate → Acyl carrier protein + Hexadecanoyl-phosphate (n-C16:0) in the cytosol. Acyl-(acyl carrier protein):phosphate acyltransferase (C16:0), encoded by WP_077309653.1.
- Glycerol 3-phosphate + Hexadecanoyl-phosphate (n-C16:0) → 1-hexadecanoyl-sn-glycerol 3-phosphate + H+ + Phosphate in the cytosol. Acyl-phosphate:glycerol-3-phosphate acyltransferase (C16:0), encoded by WP_077310610.1.
- 1-hexadecanoyl-sn-glycerol 3-phosphate + Palmitoyl-ACP (n-C16:0ACP) → Acyl carrier protein + 1,2-dihexadecanoyl-sn-glycerol 3-phosphate in the cytosol. 1-hexadecanoyl-sn-glycerol 3-phosphate O-acyltransferase (n-C16:0) (EC 2.3.1.51), encoded by WP_077308950.1.
- CTP + H+ + 1,2-dihexadecanoyl-sn-glycerol 3-phosphate → CDP-1,2-dihexadecanoylglycerol + Diphosphate in the cytosol. CDP-diacylglycerol synthetase (n-C16:0) (EC 2.7.7.41), encoded by WP_077308065.1.
- CDP-1,2-dihexadecanoylglycerol + Myo-Inositol → CMP + H+ + Phosphatidyl 1D myo inositol in the cytosol. CDPPT160, no gene assigned.
- H+ + Cis-hexadec-9-enoyl-[acyl-carrier protein] (n-C16:1) + Phosphate → Acyl carrier protein + Hexadecanoyl-phosphate (n-C16:1) in the cytosol. Acyl-(acyl carrier protein):phosphate acyltransferase (C16:1), encoded by WP_077309653.1.
- Glycerol 3-phosphate + Hexadecanoyl-phosphate (n-C16:1) → 1-hexadec-9-enoyl-sn-glycerol 3-phosphate + H+ + Phosphate in the cytosol. Acyl-phosphate:glycerol-3-phosphate acyltransferase (C16:1), encoded by WP_077310610.1.
- 1-hexadec-9-enoyl-sn-glycerol 3-phosphate + Cis-hexadec-9-enoyl-[acyl-carrier protein] (n-C16:1) → Acyl carrier protein + 1,2-dihexadec-9-enoyl-sn-glycerol 3-phosphate in the cytosol. 1-hexadec-7-enoyl-sn-glycerol 3-phosphate O-acyltransferase (n-C16:1) (EC 2.3.1.51), encoded by WP_077308950.1.
- CTP + H+ + 1,2-dihexadec-9-enoyl-sn-glycerol 3-phosphate → CDP-1,2-dihexadec-9-enoylglycerol + Diphosphate in the cytosol. CDP-diacylglycerol synthetase (n-C16:1) (EC 2.7.7.41), encoded by WP_077308065.1.
- CDP-1,2-dihexadec-9-enoylglycerol + Glycerol 3-phosphate → CMP + H+ + Phosphatidylglycerophosphate (dihexadec-9-enoyl, n-C16:1) in the cytosol. Phosphatidylglycerol synthase (n-C16:1) (EC 2.7.8.5), no gene assigned.
- H+ + Octadecanoyl-ACP (n-C18:0ACP) + Phosphate → Acyl carrier protein + Octadecanoyl-phosphate (n-C18:0) in the cytosol. Acyl-(acyl carrier protein):phosphate acyltransferase (C18:0), encoded by WP_077309653.1.
- Glycerol 3-phosphate + Octadecanoyl-phosphate (n-C18:0) → 1-octadecanoyl-sn-glycerol 3-phosphate + H+ + Phosphate in the cytosol. Acyl-phosphate:glycerol-3-phosphate acyltransferase (C18:0), encoded by WP_077310610.1.
- 1-octadecanoyl-sn-glycerol 3-phosphate + Octadecanoyl-ACP (n-C18:0ACP) → Acyl carrier protein + 1,2-dioctadecanoyl-sn-glycerol 3-phosphate in the cytosol. 1-octadecanoyl-sn-glycerol 3-phosphate O-acyltransferase (n-C18:0) (EC 2.3.1.51), encoded by WP_077308950.1.
- CTP + H+ + 1,2-dioctadecanoyl-sn-glycerol 3-phosphate → CDP-1,2-dioctadecanoylglycerol + Diphosphate in the cytosol. CDP-diacylglycerol synthetase (n-C18:0) (EC 2.7.7.41), encoded by WP_077308065.1.
- CDP-1,2-dioctadecanoylglycerol + Glycerol 3-phosphate → CMP + H+ + Phosphatidylglycerophosphate (dioctadecanoyl, n-C18:0) in the cytosol. Phosphatidylglycerol synthase (n-C18:0) (EC 2.7.8.5), no gene assigned.
- CDP-1,2-dioctadecanoylglycerol + L-Serine → CMP + H+ + Phosphatidylserine (dioctadecanoyl, n-C18:0) in the cytosol. Phosphatidylserine syntase (n-C18:0) (EC 2.7.8.8), no gene assigned.
- H+ + Phosphatidylserine (dioctadecanoyl, n-C18:0) → CO2 + Phosphatidylethanolamine (dioctadecanoyl, n-C18:0) in the cytosol. Phosphatidylserine decarboxylase (n-C18:0) (EC 4.1.1.65), no gene assigned.
- H+ + Cis-octadec-11-enoyl-[acyl-carrier protein] (n-C18:1) + Phosphate → Acyl carrier protein + Octadecanoyl-phosphate (n-C18:1) in the cytosol. Acyl-(acyl carrier protein):phosphate acyltransferase (C18:1), encoded by WP_077309653.1.
- Glycerol 3-phosphate + Octadecanoyl-phosphate (n-C18:1) → 1-octadec-11-enoyl-sn-glycerol 3-phosphate + H+ + Phosphate in the cytosol. Acyl-phosphate:glycerol-3-phosphate acyltransferase (C18:1), encoded by WP_077310610.1.
- 1-octadec-11-enoyl-sn-glycerol 3-phosphate + Cis-octadec-11-enoyl-[acyl-carrier protein] (n-C18:1) → Acyl carrier protein + 1,2-dioctadec-11-enoyl-sn-glycerol 3-phosphate in the cytosol. 1-octadec-7-enoyl-sn-glycerol 3-phosphate O-acyltransferase (n-C18:1) (EC 2.3.1.51), encoded by WP_077308950.1.
- CTP + H+ + 1,2-dioctadec-11-enoyl-sn-glycerol 3-phosphate → CDP-1,2-dioctadec-11-enoylglycerol + Diphosphate in the cytosol. CDP-diacylglycerol synthetase (n-C18:1) (EC 2.7.7.41), encoded by WP_077308065.1.
- CDP-1,2-dioctadec-11-enoylglycerol + Glycerol 3-phosphate → CMP + H+ + Phosphatidylglycerophosphate (dioctadec-11-enoyl, n-C18:1) in the cytosol. Phosphatidylglycerol synthase (n-C18:1) (EC 2.7.8.5), no gene assigned.
- Acetol + H+ + NADH → (R)-Propane-1,2-diol + NAD+ in the cytosol. Aldose reductase (acetol), encoded by WP_077305342.1.
- 1,2-Diacyl-sn-glycerol (didodecanoyl, n-C12:0) + ATP → ADP + H+ + 1,2-didodecanoyl-sn-glycerol 3-phosphate in the cytosol. Diacylglycerol kinase (n-C12:0), encoded by WP_077308596.1.
- 1,2-Diacyl-sn-glycerol (ditetradecanoyl, n-C14:0) + ATP → ADP + H+ + 1,2-ditetradecanoyl-sn-glycerol 3-phosphate in the cytosol. Diacylglycerol kinase (n-C14:0), encoded by WP_077308596.1.
- 1,2-Diacyl-sn-glycerol (dihexadecanoyl, n-C16:0) + ATP → ADP + H+ + 1,2-dihexadecanoyl-sn-glycerol 3-phosphate in the cytosol. Diacylglycerol kinase (n-C16:0) (EC 2.7.1.107), encoded by WP_077308596.1.
- 1,2-Diacyl-sn-glycerol (dihexadec-9-enoyl, n-C16:1) + ATP → ADP + H+ + 1,2-dihexadec-9-enoyl-sn-glycerol 3-phosphate in the cytosol. Diacylglycerol kinase (n-C16:1), encoded by WP_077308596.1.
- 1,2-Diacyl-sn-glycerol (dioctadecanoyl, n-C18:0) + ATP → ADP + H+ + 1,2-dioctadecanoyl-sn-glycerol 3-phosphate in the cytosol. Diacylglycerol kinase (n-C18:0), encoded by WP_077308596.1.
- 1,2-Diacyl-sn-glycerol (dioctadec-11-enoyl, n-C18:1) + ATP → ADP + H+ + 1,2-dioctadec-11-enoyl-sn-glycerol 3-phosphate in the cytosol. Diacylglycerol kinase (n-C18:1), encoded by WP_077308596.1.
- 2-Acyl-sn-glycero-3-phosphoethanolamine (n-C18:0) + H2O → Sn-Glycero-3-phosphoethanolamine + H+ + Octadecanoate (n-C18:0) in the cytosol. Lysophospholipase L2 (2-acylglycerophosphoethanolamine, n-C18:0) (EC 3.1.1.5), no gene assigned.
- Sn-Glycero-3-phosphoethanolamine + H2O → Ethanolamine + Glycerol 3-phosphate + H+ in the cytosol. Glycerophosphodiester phosphodiesterase (Glycerophosphoethanolamine) (EC 3.1.4.46), encoded by WP_077304206.1 or WP_077308838.1.
- Glycerol 3-phosphate + Myristoyl-ACP (n-C14:0ACP) → 1-tetradecanoyl-sn-glycerol 3-phosphate + Acyl carrier protein in the cytosol. Glycerol-3-phosphate acyltransferase (C14:0) (EC 2.3.1.15), encoded by WP_077309653.1.
- Glycerol 3-phosphate + Palmitoyl-ACP (n-C16:0ACP) → 1-hexadecanoyl-sn-glycerol 3-phosphate + Acyl carrier protein in the cytosol. Glycerol-3-phosphate acyltransferase (C16:0) (EC 2.3.1.15), encoded by WP_077309653.1.
- Glycerol 3-phosphate + Cis-hexadec-9-enoyl-[acyl-carrier protein] (n-C16:1) → 1-hexadec-9-enoyl-sn-glycerol 3-phosphate + Acyl carrier protein in the cytosol. Glycerol-3-phosphate acyltransferase (C16:1) (EC 2.3.1.15), encoded by WP_077309653.1.
- Glycerol 3-phosphate + Octadecanoyl-ACP (n-C18:0ACP) → 1-octadecanoyl-sn-glycerol 3-phosphate + Acyl carrier protein in the cytosol. Glycerol-3-phosphate acyltransferase (C18:0) (EC 2.3.1.15), encoded by WP_077309653.1.
- Glycerol 3-phosphate + Cis-octadec-11-enoyl-[acyl-carrier protein] (n-C18:1) → 1-octadec-11-enoyl-sn-glycerol 3-phosphate + Acyl carrier protein in the cytosol. Glycerol-3-phosphate acyltransferase (C18:1) (EC 2.3.1.15), encoded by WP_077309653.1.
- Glycerol 3-phosphate + NAD+ ⇌ Dihydroxyacetone phosphate + H+ + NADH in the cytosol. Glycerol-3-phosphate dehydrogenase (NAD) (EC 1.1.1.94), encoded by WP_077308958.1.
- Glycerol 3-phosphate + Menaquinone 7 → Dihydroxyacetone phosphate + Menaquinol 7 in the cytosol. Glycerol 3 phosphate dehydrogenase  menaquinone 7, encoded by WP_077307597.1.
- 2-Acyl-sn-glycero-3-phosphoethanolamine (n-C18:0) + ATP + Octadecanoate (n-C18:0) → AMP + Phosphatidylethanolamine (dioctadecanoyl, n-C18:0) + Diphosphate in the cytosol. 2-acyl-glycerophospho-ethanolamine acyltransferase (n-C18:0) (EC 2.3.1.40), encoded by WP_077309967.1.
- 2-Acyl-sn-glycero-3-phosphoglycerol (n-C12:0) + H2O → Dodecanoate (n-C12:0) + Glycerophosphoglycerol + H+ in the cytosol. Lysophospholipase L2 (2-acylglycerophosphoglycerol, n-C12:0), no gene assigned.
- 2-Acyl-sn-glycero-3-phosphoethanolamine (n-C12:0) + ATP + Dodecanoate (n-C12:0) → AMP + Phosphatidylethanolamine (didodecanoyl, n-C12:0) + Diphosphate in the cytosol. 2-acyl-glycerophospho-ethanolamine acyltransferase (n-C12:0), encoded by WP_077309967.1.
- Glycerophosphoglycerol + H2O → Glycerol + Glycerol 3-phosphate + H+ in the cytosol. Glycerophosphodiester phosphodiesterase (Glycerophosphoglycerol) (EC 3.1.4.46), encoded by WP_077304206.1 or WP_077308838.1.
- 2-Acyl-sn-glycero-3-phosphoglycerol (n-C14:0) + H2O → Glycerophosphoglycerol + H+ + Tetradecanoate (n-C14:0) in the cytosol. Lysophospholipase L2 (2-acylglycerophosphoglycerol, n-C14:0), no gene assigned.
- 2-Acyl-sn-glycero-3-phosphoethanolamine (n-C14:0) + ATP + Tetradecanoate (n-C14:0) → AMP + Phosphatidylethanolamine (ditetradecanoyl, n-C14:0) + Diphosphate in the cytosol. 2-acyl-glycerophospho-ethanolamine acyltransferase (n-C14:0), encoded by WP_077309967.1.
- 2-Acyl-sn-glycero-3-phosphoglycerol (n-C16:1) + H2O → Glycerophosphoglycerol + H+ + Hexadecenoate (n-C16:1) in the cytosol. Lysophospholipase L2 (2-acylglycerophosphoglycerol, n-C16:1), no gene assigned.
- 2-Acyl-sn-glycero-3-phosphoethanolamine (n-C16:1) + ATP + Hexadecenoate (n-C16:1) → AMP + Phosphatidylethanolamine (dihexadec-9enoyl, n-C16:1) + Diphosphate in the cytosol. 2-acyl-glycerophospho-ethanolamine acyltransferase (n-C16:1), encoded by WP_077309967.1.
- 2-Acyl-sn-glycero-3-phosphoglycerol (n-C18:0) + H2O → Glycerophosphoglycerol + H+ + Octadecanoate (n-C18:0) in the cytosol. Lysophospholipase L2 (2-acylglycerophosphoglycerol, n-C18:0), no gene assigned.
- 2-Acyl-sn-glycero-3-phosphoglycerol (n-C18:1) + H2O → Glycerophosphoglycerol + H+ + Octadecenoate (n-C18:1) in the cytosol. Lysophospholipase L2 (2-acylglycerophosphoglycerol, n-C18:1), no gene assigned.
- 2-Acyl-sn-glycero-3-phosphoethanolamine (n-C18:1) + ATP + Octadecenoate (n-C18:1) → AMP + Phosphatidylethanolamine (dioctadec-11-enoyl, n-C18:1) + Diphosphate in the cytosol. 2-acyl-glycerophospho-ethanolamine acyltransferase (n-C18:1), encoded by WP_077309967.1.
- H2O + 1,2-didodecanoyl-sn-glycerol 3-phosphate → 1,2-Diacyl-sn-glycerol (didodecanoyl, n-C12:0) + Phosphate in the periplasm. Phosphatidate phosphatase (periplasmic, n-C12:0), no gene assigned.
- H2O + 1,2-ditetradecanoyl-sn-glycerol 3-phosphate → 1,2-Diacyl-sn-glycerol (ditetradecanoyl, n-C14:0) + Phosphate in the periplasm. Phosphatidate phosphatase (periplasmic, n-C14:0), no gene assigned.
- H2O + 1,2-dihexadec-9-enoyl-sn-glycerol 3-phosphate → 1,2-Diacyl-sn-glycerol (dihexadec-9-enoyl, n-C16:1) + Phosphate in the periplasm. Phosphatidate phosphatase (periplasmic, n-C16:1), no gene assigned.
- H2O + 1,2-dioctadecanoyl-sn-glycerol 3-phosphate → 1,2-Diacyl-sn-glycerol (dioctadecanoyl, n-C18:0) + Phosphate in the periplasm. Phosphatidate phosphatase (periplasmic, n-C18:0), no gene assigned.
- H2O + 1,2-dioctadec-11-enoyl-sn-glycerol 3-phosphate → 1,2-Diacyl-sn-glycerol (dioctadec-11-enoyl, n-C18:1) + Phosphate in the periplasm. Phosphatidate phosphatase (periplasmic, n-C18:1), no gene assigned.
- H2O + Phosphatidylglycerophosphate (didodecanoyl, n-C12:0) → Phosphatidylglycerol (didodecanoyl, n-C12:0) + Phosphate in the periplasm. Phosphatidylglycerol phosphate phosphatase (periplasm, n-C14:0) (EC 3.1.3.27), no gene assigned.
- H2O + Phosphatidylglycerol (didodecanoyl, n-C12:0) → 2-Acyl-sn-glycero-3-phosphoglycerol (n-C12:0) + Dodecanoate (n-C12:0) + H+ in the periplasm. Phospholipase A1 (phosphatidylglycerol, n-C12:0) (periplasm), no gene assigned.
- H2O + Phosphatidylglycerophosphate (ditetradecanoyl, n-C14:0) → Phosphatidylglycerol (ditetradecanoyl, n-C14:0) + Phosphate in the periplasm. Phosphatidylglycerol phosphate phosphatase (periplasm, n-C14:0), no gene assigned.
- H2O + Phosphatidylglycerol (ditetradecanoyl, n-C14:0) → 2-Acyl-sn-glycero-3-phosphoglycerol (n-C14:0) + H+ + Tetradecanoate (n-C14:0) in the periplasm. Phospholipase A1 (phosphatidylglycerol, n-C14:0) (periplasm), no gene assigned.
- H2O + Phosphatidylglycerophosphate (dihexadec-9-enoyl, n-C16:1) → Phosphatidylglycerol (dihexadec-9-enoyl, n-C16:1) + Phosphate in the periplasm. Phosphatidylglycerol phosphate phosphatase (periplasm, n-C16:1) (EC 3.1.3.27), no gene assigned.
- H2O + Phosphatidylglycerol (dihexadec-9-enoyl, n-C16:1) → 2-Acyl-sn-glycero-3-phosphoglycerol (n-C16:1) + H+ + Hexadecenoate (n-C16:1) in the periplasm. Phospholipase A1 (phosphatidylglycerol, n-C16:1) (periplasm), no gene assigned.
- H2O + Phosphatidylglycerophosphate (dioctadecanoyl, n-C18:0) → Phosphatidylglycerol (dioctadecanoyl, n-C18:0) + Phosphate in the periplasm. Phosphatidylglycerol phosphate phosphatase (periplasm, n-C18:0) (EC 3.1.3.27), no gene assigned.
- H2O + Phosphatidylglycerol (dioctadecanoyl, n-C18:0) → 2-Acyl-sn-glycero-3-phosphoglycerol (n-C18:0) + H+ + Octadecanoate (n-C18:0) in the periplasm. Phospholipase A1 (phosphatidylglycerol, n-C18:0) (periplasm), no gene assigned.
- H2O + Phosphatidylglycerophosphate (dioctadec-11-enoyl, n-C18:1) → Phosphatidylglycerol (dioctadec-11-enoyl, n-C18:1) + Phosphate in the periplasm. Phosphatidylglycerol phosphate phosphatase (periplasm, n-C18:1) (EC 3.1.3.27), no gene assigned.
- H2O + Phosphatidylglycerol (dioctadec-11-enoyl, n-C18:1) → 2-Acyl-sn-glycero-3-phosphoglycerol (n-C18:1) + H+ + Octadecenoate (n-C18:1) in the periplasm. Phospholipase A1 (phosphatidylglycerol, n-C18:1) (periplasm), no gene assigned.
- H2O + Phosphatidylethanolamine (didodecanoyl, n-C12:0) → 2-Acyl-sn-glycero-3-phosphoethanolamine (n-C12:0) + Dodecanoate (n-C12:0) + H+ in the periplasm. Phospholipase A1 (phosphatidylethanolamine, n-C12:0) (periplasm), no gene assigned.
- H2O + Phosphatidylethanolamine (ditetradecanoyl, n-C14:0) → 2-Acyl-sn-glycero-3-phosphoethanolamine (n-C14:0) + H+ + Tetradecanoate (n-C14:0) in the periplasm. Phospholipase A1 (phosphatidylethanolamine, n-C14:0) (periplasm), no gene assigned.
- H2O + Phosphatidylethanolamine (ditetradec-7-enoyl, n-C14:1) → 2-Acyl-sn-glycero-3-phosphoethanolamine (n-C14:1) + H+ + Tetradecenoate (n-C14:1) in the periplasm. Phospholipase A1 (phosphatidylethanolamine, n-C14:1) (periplasm), no gene assigned.
- H2O + Phosphatidylethanolamine (dihexadecanoyl, n-C16:0) → 2-Acyl-sn-glycero-3-phosphoethanolamine (n-C16:0) + H+ + Hexadecanoate (n-C16:0) in the periplasm. Phospholipase A1 (phosphatidylethanolamine, n-C16:0) (periplasm) (EC 3.1.1.32), no gene assigned.
- H2O + Phosphatidylethanolamine (dihexadec-9enoyl, n-C16:1) → 2-Acyl-sn-glycero-3-phosphoethanolamine (n-C16:1) + H+ + Hexadecenoate (n-C16:1) in the periplasm. Phospholipase A1 (phosphatidylethanolamine, n-C16:1) (periplasm), no gene assigned.
- H2O + Phosphatidylethanolamine (dioctadecanoyl, n-C18:0) → 2-Acyl-sn-glycero-3-phosphoethanolamine (n-C18:0) + H+ + Octadecanoate (n-C18:0) in the periplasm. Phospholipase A1 (phosphatidylethanolamine, n-C18:0) (periplasm) (EC 3.1.1.32), no gene assigned.
- H2O + Phosphatidylethanolamine (dioctadec-11-enoyl, n-C18:1) → 2-Acyl-sn-glycero-3-phosphoethanolamine (n-C18:1) + H+ + Octadecenoate (n-C18:1) in the periplasm. Phospholipase A1 (phosphatidylethanolamine, n-C18:1) (periplasm), no gene assigned.
- H2O + Phosphatidylglycerol (ditetradec-7-enoyl, n-C14:1) → 2-Acyl-sn-glycero-3-phosphoglycerol (n-C14:1) + H+ + Tetradecenoate (n-C14:1) in the periplasm. Phospholipase A1 (phosphatidylglycerol, n-C14:1) (periplasm), no gene assigned.
- H2O + Phosphatidylglycerol (dihexadecanoyl, n-C16:0) → 2-Acyl-sn-glycero-3-phosphoglycerol (n-C16:0) + H+ + Hexadecanoate (n-C16:0) in the periplasm. Phospholipase A1 (phosphatidylglycerol, n-C16:0) (periplasm), no gene assigned.
- H2O + 1,2-dihexadecanoyl-sn-glycerol 3-phosphate → 1-hexadecanoyl-sn-glycerol 3-phosphate + H+ + Hexadecanoate (n-C16:0) in the periplasm. Phospholipase A2 (phosphatidate, n-C16:0) (periplasm) (EC 3.1.1.4), no gene assigned.
- 1-hexadecanoyl-sn-glycerol 3-phosphate + H2O → Glycerol 3-phosphate + H+ + Hexadecanoate (n-C16:0) in the periplasm. Lysophospholipase L1 (2-acylglycerophosphotidate, n-C16:0) (periplasm) (EC 3.1.1.5), no gene assigned.
- 5 H+ + 3 NADH + Sulfite → 3 H2O + Hydrogen sulfide + 3 NAD+ in the cytosol. Sulfite reductase, no gene assigned.

Subsystem: Glycerophospholipid metabolism